Organism: Ceratophyllum demersum
Source: MapMan bin assignment (PLAZA 5.0)

Genes assigned to this bin (1):
- CDE08G0831

MapMan bin: RNA biosynthesis > organelle machinery > RNA polymerase activities > plastid-encoded RNA polymerase (PEP) complex > essential co-factor components > component PAP4/FSD3
Identifier: 15.6.1.2.2.4
Parent bin: RNA biosynthesis > organelle machinery > RNA polymerase activities > plastid-encoded RNA polymerase (PEP) complex > essential co-factor components
